Target: Taok2
Organism: Rattus norvegicus (translated from human by orthology)
Evidence: text mining, prediction, high-throughput screens or automatic expansion of pathway diagrams; not curated as such by hand
Identifier: F1LSD5

Text-mined or predicted regulation:
1. Transcription factors without a cited paper, each regulates transcription of Taok2: E2f6, Max, Nrf1 [ENCODE-proximal]; Egr1, Mitf [PAZAR, DoRothEA confidence D]; Srebf2 [ReMap, DoRothEA confidence D]